Organism: Arabidopsis thaliana

Receptors in cell-cell communication lists:
- AT3G57770: listed by PlantPhoneDB; from STRING
- PRK3 (Pollen receptor-like kinase 3): listed by PlantPhoneDB; from STRING
- PRK6 (Pollen receptor-like kinase 6): listed by PlantPhoneDB; from STRING

Ligand: LURE1.5
Protein name: Protein LURE 1.5